Asparagine biosynthesis in Intrasporangium calvum DSM 43043

Genome GCF_000184685.1 (Actinomycetota); 1 of 2 orthologous groups present.

- AsnB, Asparagine synthetase B (glutamine-hydrolyzing) (COG0367; EC 6.3.5.4): INTCA_RS05220 (WP_013491877.1, 891 aa)
Not found in this genome: AsnA (COG2502)
